KBase model GCF_000008665.1: Benzoate degradation
Organism: Archaeoglobus fulgidus DSM 4304
3 reactions and 4 genes.
The model file names no subsystems; reactions are grouped by the subsystem or pathway that their identifiers have in BiGG, VMH, KEGG or MetaCyc, so a group may be only a fragment of its pathway.

- NADP + (S)-3-Hydroxybutyryl-CoA <=> NADPH + H+ + Acetoacetyl-CoA in the cytosol. (S)-3-Hydroxybutanoyl-CoA:NADP+ oxidoreductase (EC 1.1.1.157), encoded by AF_RS06030 and AF_RS02205.
- H2O + 3-oxoadipate-enol-lactone => H+ + 3-Oxoadipate in the cytosol. 4-Carboxymethylbut-3-en-4-olide enol-lactonohydrolase (EC 3.1.1.24), encoded by AF_RS07755.
- 2-Hydroxymuconate => 4-Oxalocrotonate in the cytosol. 4-oxalocrotonate tautomerase (EC 5.3.2.-, 5.3.2.6), encoded by dmpI.

Genes: AF_RS06030, AF_RS02205, AF_RS07755, dmpI